A KEGG organism pathway
Organism: Termitidicoccus mucosus (Prokaryotes > Bacteria > Verrucomicrobiota > Termitidicoccus)
Genes are placed on KEGG's reference pathway by orthology. The organism may not use every step.

[Reaction sequence 1]
1. Chorismate => Anthranilate. Chorismate + Ammonia <=> Anthranilate + Pyruvate + H2O (R00985, EC 4.1.3.27). Catalysed by anthranilate synthase component I: trpE (OH491_22145); anthranilate synthase component II: OH491_09695. Alternatively: Chorismate + L-Glutamine <=> Anthranilate + Pyruvate + L-Glutamate (R00986, EC 4.1.3.27). Catalysed by anthranilate synthase component I: trpE; anthranilate synthase component II: OH491_09695.
2. Anthranilate <=> N-(5-Phospho-D-ribosyl)anthranilate. N-(5-Phospho-D-ribosyl)anthranilate + Diphosphate <=> Anthranilate + 5-Phospho-alpha-D-ribose 1-diphosphate (R01073, EC 2.4.2.18). Catalysed by anthranilate phosphoribosyltransferase: trpD (OH491_05055).
3. N-(5-Phospho-D-ribosyl)anthranilate <=> 1-(2-Carboxyphenylamino)-1-deoxy-D-ribulose 5-phosphate (R03509, EC 5.3.1.24). Catalysed by phosphoribosylanthranilate isomerase: OH491_01060.
4. 1-(2-Carboxyphenylamino)-1-deoxy-D-ribulose 5-phosphate <=> Indoleglycerol phosphate. 1-(2-Carboxyphenylamino)-1-deoxy-D-ribulose 5-phosphate <=> Indoleglycerol phosphate + CO2 + H2O (R03508, EC 4.1.1.48). Catalysed by indole-3-glycerol phosphate synthase: OH491_09180.
5. Indoleglycerol phosphate <=> L-Tryptophan. L-Serine + Indoleglycerol phosphate <=> L-Tryptophan + D-Glyceraldehyde 3-phosphate + H2O (R02722, EC 4.2.1.20). Catalysed by tryptophan synthase alpha chain: trpA (OH491_00725); tryptophan synthase beta chain: trpB (OH491_00490), trpB (OH491_12975).

[Reaction sequence 2 (genes listed for only part of it)]
1. Phosphoenolpyruvate + D-Erythrose 4-phosphate => 2-Dehydro-3-deoxy-D-arabino-heptonate 7-phosphate. Phosphoenolpyruvate + D-Erythrose 4-phosphate + H2O <=> 2-Dehydro-3-deoxy-D-arabino-heptonate 7-phosphate + Orthophosphate (R01826, EC 2.5.1.54). Catalysed by 3-deoxy-7-phosphoheptulonate synthase: OH491_13150; 3-deoxy-7-phosphoheptulonate synthase: OH491_00050.
2. 2-Dehydro-3-deoxy-D-arabino-heptonate 7-phosphate => 3-Dehydroquinate. 2-Dehydro-3-deoxy-D-arabino-heptonate 7-phosphate <=> 3-Dehydroquinate + Orthophosphate (R03083, EC 4.2.3.4). Catalysed by 3-dehydroquinate synthase: OH491_16025, aroB (OH491_16095).
3. 3-Dehydroquinate <=> 3-Dehydroshikimate. 3-Dehydroquinate <=> 3-Dehydroshikimate + H2O (R03084, EC 4.2.1.10). Catalysed by 3-dehydroquinate dehydratase II: aroQ (OH491_13085).
4. 3-Dehydroshikimate <=> Shikimate. Reaction R02413. No gene is listed for this step.
5. Shikimate => Shikimate 3-phosphate. ATP + Shikimate <=> ADP + Shikimate 3-phosphate (R02412, EC 2.7.1.71). Catalysed by shikimate kinase: OH491_05915.
6. Shikimate 3-phosphate <=> 5-O-(1-Carboxyvinyl)-3-phosphoshikimate. Phosphoenolpyruvate + Shikimate 3-phosphate <=> Orthophosphate + 5-O-(1-Carboxyvinyl)-3-phosphoshikimate (R03460, EC 2.5.1.19). Catalysed by 3-phosphoshikimate 1-carboxyvinyltransferase: aroA (OH491_09605).
7. 5-O-(1-Carboxyvinyl)-3-phosphoshikimate => Chorismate. 5-O-(1-Carboxyvinyl)-3-phosphoshikimate <=> Chorismate + Orthophosphate (R01714, EC 4.2.3.5). Catalysed by chorismate synthase: aroC (OH491_01100).

[Further reactions]
- Chorismate <=> Prephenate (R01715, EC 5.4.99.5). Catalysed by chorismate mutase / prephenate dehydratase: pheA (OH491_08105).
- Prephenate => Phenylpyruvate. Prephenate <=> Phenylpyruvate + H2O + CO2 (R01373, EC 4.2.1.51). Catalysed by chorismate mutase / prephenate dehydratase: pheA.
- Phenylpyruvate <=> L-Phenylalanine. L-Phenylalanine + 2-Oxoglutarate <=> Phenylpyruvate + L-Glutamate (R00694, EC 2.6.1.1, 2.6.1.9). Catalysed by aspartate aminotransferase: OH491_07885; histidinol-phosphate aminotransferase: hisC (OH491_03010), hisC (OH491_11280).
- 3-(4-Hydroxyphenyl)pyruvate <=> L-Tyrosine. L-Tyrosine + 2-Oxoglutarate <=> 3-(4-Hydroxyphenyl)pyruvate + L-Glutamate (R00734, EC 2.6.1.1, 2.6.1.9). Catalysed by aspartate aminotransferase: OH491_07885; histidinol-phosphate aminotransferase: hisC.
- L-Arogenate => L-Phenylalanine. L-Arogenate <=> L-Phenylalanine + H2O + CO2 (R00691, EC 4.2.1.51). Catalysed by chorismate mutase / prephenate dehydratase: pheA.
- Chorismate => (4R,5R)-4,5-Dihydroxycyclohexa-1(6),2-diene-1-carboxylate. Chorismate + H2O <=> (4R,5R)-4,5-Dihydroxycyclohexa-1(6),2-diene-1-carboxylate + Pyruvate (R10583, EC 3.3.2.13). Catalysed by chorismatase: OH491_25215.
- Chorismate => 3-Hydroxybenzoate. Chorismate <=> 3-Hydroxybenzoate + Pyruvate (R10597, EC 4.1.3.45). Catalysed by chorismate lyase / 3-hydroxybenzoate synthase: OH491_16085.
- Indoleglycerol phosphate <=> Indole. Indoleglycerol phosphate <=> Indole + D-Glyceraldehyde 3-phosphate (R02340, EC 4.2.1.20). Catalysed by tryptophan synthase alpha chain: trpA; tryptophan synthase beta chain: trpB.
- Indole => L-Tryptophan. L-Serine + Indole <=> L-Tryptophan + H2O (R00674, EC 4.2.1.20). Catalysed by tryptophan synthase alpha chain: trpA; tryptophan synthase beta chain: trpB.

This pathway is Phenylalanine, tyrosine and tryptophan biosynthesis - Termitidicoccus mucosus.
KEGG pathway tmv00400
Class: Metabolism > Amino acid metabolism

[Modules complete in this genome]
- Tryptophan biosynthesis, chorismate => tryptophan (M00023)
